A KEGG organism pathway
Organism: Fructilactobacillus lindneri (Prokaryotes > Bacteria > Bacilli > Fructilactobacillus)
Derived from the reference map by orthology, which does not show that the pathway is active here.

[Reaction sequence 1]
1) Carbamoyl phosphate + L-Ornithine => L-Citrulline. Carbamoyl phosphate + L-Ornithine <=> Orthophosphate + L-Citrulline (R01398, EC 2.1.3.3). Catalysed by ornithine carbamoyltransferase: AYR59_06705.
2) L-Citrulline + L-Aspartate => N-(L-Arginino)succinate. ATP + L-Citrulline + L-Aspartate <=> AMP + Diphosphate + N-(L-Arginino)succinate (R01954, EC 6.3.4.5). Catalysed by argininosuccinate synthase: AYR59_02065.
3) N-(L-Arginino)succinate => L-Arginine + Fumarate. N-(L-Arginino)succinate <=> Fumarate + L-Arginine (R01086, EC 4.3.2.1). Catalysed by argininosuccinate lyase: AYR59_02070.

[Reaction sequence 2 (genes listed for only part of it)]
1) Ammonia => L-Glutamine. ATP + L-Glutamate + Ammonia <=> ADP + Orthophosphate + L-Glutamine (R00253, EC 6.3.1.2). Catalysed by glutamine synthetase: AYR59_00200.
2) L-Glutamine => Carbamoyl phosphate. 2 ATP + L-Glutamine + HCO3- + H2O <=> 2 ADP + Orthophosphate + L-Glutamate + Carbamoyl phosphate (R00575, EC 6.3.5.5). Catalysed by carbamoyl-phosphate synthase large subunit: AYR59_04955, AYR59_05480; carbamoyl-phosphate synthase small subunit: AYR59_04950, AYR59_05485.
3) Carbamoyl phosphate => L-Citrulline. Reaction R01398 (AYR59_06705), as in step 1 of reaction sequence 1.
4) L-Citrulline => N-(L-Arginino)succinate. Reaction R01954 (AYR59_02065), as in step 2 of reaction sequence 1.
5) N-(L-Arginino)succinate => L-Arginine. Reaction R01086 (AYR59_02070), as in step 3 of reaction sequence 1.
6) L-Arginine => CO2 + Ammonia. Reaction R13308. No gene is listed for this step.

[Further reactions]
  L-Glutamine => Ammonia. L-Glutamine + H2O <=> L-Glutamate + Ammonia (R00256, EC 3.5.1.2, 6.3.5.5). Catalysed by glutaminase: AYR59_03390; carbamoyl-phosphate synthase large subunit: AYR59_04955, AYR59_05480; carbamoyl-phosphate synthase small subunit: AYR59_04950, AYR59_05485; phosphoribosylformylglycinamidine synthase subunit PurQ / glutaminase: AYR59_03580.

Name of this pathway: Arginine biosynthesis - Fructilactobacillus lindneri
KEGG pathway lle00220
Class: Metabolism > Amino acid metabolism

[Modules complete in this genome]
  Arginine biosynthesis, ornithine => arginine (M00844)
